L-threonine biosynthesis in Oryza meyeriana var. granulata

Class: Amino-acid biosynthesis. Proteins placed by automatic annotation (unreviewed entries).

Sub-pathway: L-threonine from L-aspartate
Step 1 of 5: aspartate kinase (EC 2.7.2.4). Genes: E2562_023801 (A0A6G1C8E3), E2562_009194 (A0A6G1D1E8), E2562_016680 (A0A6G1EK99)
  L-aspartate + ATP = 4-phospho-L-aspartate + ADP [RHEA:23776]
Step 1 of 5: aspartate kinase (EC 2.7.2.4); homoserine dehydrogenase (EC 1.1.1.3). Genes: E2562_018209 (A0A6G1CGY8), E2562_013055 (A0A6G1DI62)
  L-aspartate + ATP = 4-phospho-L-aspartate + ADP [RHEA:23776]
  L-homoserine + NAD(+) = L-aspartate 4-semialdehyde + NADH + H(+) [RHEA:15757]
  L-homoserine + NADP(+) = L-aspartate 4-semialdehyde + NADPH + H(+) [RHEA:15761]
Step 2 of 5: aspartate-semialdehyde dehydrogenase (EC 1.2.1.11). Genes: E2562_033194 (A0A6G1DR33)
  L-aspartate 4-semialdehyde + phosphate + NADP(+) = 4-phospho-L-aspartate + NADPH + H(+) [RHEA:24284]
Step 3 of 5: homoserine dehydrogenase (EC 1.1.1.3). Genes: E2562_021126 (A0A6G1BMC3), E2562_015812 (A0A6G1D4G4)
  L-homoserine + NADP(+) = L-aspartate 4-semialdehyde + NADPH + H(+) [RHEA:15761]
Step 4 of 5: homoserine kinase (EC 2.7.1.39). Genes: E2562_025624 (A0A6G1FC71)
  L-homoserine + ATP = O-phospho-L-homoserine + ADP + H(+) [RHEA:13985]
Step 5 of 5: threonine synthase (EC 4.2.3.1). Genes: E2562_021503 (A0A6G1E1N4), E2562_026034 (A0A6G1EPI7)
  O-phospho-L-homoserine + H2O = L-threonine + phosphate [RHEA:10840]
